Fatty acid biosynthesis in Enterobacter quasihormaechei
Subsystem of 2529382.3 (emmamglass/ProbioticsAndWomensHealth), a genome-scale metabolic model of Enterobacter quasihormaechei. It holds 40 reactions and 30 genes.
The model file names no subsystems; reactions are grouped by the subsystem or pathway that their identifiers have in BiGG, VMH, KEGG or MetaCyc, so a group may be only a fragment of its pathway.
Identifiers like dwd:DSCW_59070 are KEGG genes, often of other species, which seem to stand in for this genome's matching genes.

- R-3-hydroxypalmitoyl-acyl-carrierprotein- + NADP + 2 H+ ⇌ NADPH + 3-oxohexadecanoyl-acp in the cytosol. (3R)-3-Hydroxypalmitoyl-[acyl-carrier-protein]:NADP+ oxidoreductase (EC 1.1.1.100, 2.3.1.85, 2.3.1.86), encoded by dwd:DSCW_59070 or eel:EUBELI_20280 or hqi:H9L05_06265 or pib:BBD41_26560 or echg:FY206_09930 or mdx:BTO20_08315 or pof:GS400_12555 or mphl:MPHLCCUG_04234 or plw:D5F53_31075 or echg:FY206_07150 or vim:GWK91_00290 or kur:ASO14_2273 or gal:A0U94_00240 or pig:EGT29_25455.
- Myristoyl-ACP + Malonyl-acyl-carrierprotein- ⇌ 3-oxohexadecanoyl-acp + CO2 + ACP in the cytosol. 3-oxoacyl-[acyl-carrier-protein] synthase (EC 2.3.1.179, 2.3.1.180, 2.3.1.41), encoded by ecli:ECNIH5_15155 or ecle:ECNIH2_09205 or fjo:Fjoh_4313.
- Butyryl-ACP + Malonyl-acyl-carrierprotein- ⇌ 3-Oxohexanoyl-[acp] + CO2 + ACP in the cytosol. 3-oxo-hexanoyl-[acyl-carrier protein] synthase (EC 2.3.1.179, 2.3.1.180, 2.3.1.41), encoded by ecli:ECNIH5_15155 or ecle:ECNIH2_09205 or fjo:Fjoh_4313.
- D-3-Hydroxyhexanoyl-[acp] + NADP ⇌ NADPH + 3-Oxohexanoyl-[acp] in the cytosol. 3-Hydroxyhexanoyl-[Acyl-Carrier Protein] Reductase (EC 1.1.1.100, 2.3.1.85, 2.3.1.86), encoded by dwd:DSCW_59070 or eel:EUBELI_20280 or hqi:H9L05_06265 or pib:BBD41_26560 or echg:FY206_09930 or mdx:BTO20_08315 or pof:GS400_12555 or mphl:MPHLCCUG_04234 or plw:D5F53_31075 or echg:FY206_07150 or vim:GWK91_00290 or kur:ASO14_2273 or gal:A0U94_00240 or pig:EGT29_25455.
- Octanoyl-ACP + Malonyl-acyl-carrierprotein- ⇌ 3-oxodecanoyl-acp + CO2 + ACP in the cytosol. 3-oxo-decanoyl-[acyl-carrier protein] synthase (EC 2.3.1.179, 2.3.1.180, 2.3.1.41), encoded by ecli:ECNIH5_15155 or ecle:ECNIH2_09205 or fjo:Fjoh_4313.
- (R)-3-Hydroxydecanoyl-[acyl-carrier protein] + NADP ⇌ NADPH + H+ + 3-oxodecanoyl-acp in the cytosol. (3R)-3-Hydroxydecanoyl-[acyl-carrier-protein]:NADP+ oxidoreductase (EC 1.1.1.100, 2.3.1.85, 2.3.1.86), encoded by dwd:DSCW_59070 or eel:EUBELI_20280 or hqi:H9L05_06265 or pib:BBD41_26560 or echg:FY206_09930 or mdx:BTO20_08315 or pof:GS400_12555 or mphl:MPHLCCUG_04234 or plw:D5F53_31075 or echg:FY206_07150 or vim:GWK91_00290 or kur:ASO14_2273 or gal:A0U94_00240 or pig:EGT29_25455.
- Dodecanoyl-ACP + Malonyl-acyl-carrierprotein- ⇌ 3-oxotetradecanoyl-acp + CO2 + ACP in the cytosol. Beta-Ketoacyl-Acp Synthetase (EC 2.3.1.179, 2.3.1.180, 2.3.1.41), encoded by ecli:ECNIH5_15155 or ecle:ECNIH2_09205 or fjo:Fjoh_4313.
- NADP + HMA ⇌ NADPH + 3-oxotetradecanoyl-acp in the cytosol. 3-Oxo-Meristoyl-[Acyl-Carrier Protein] Reductase (EC 1.1.1.100, 2.3.1.85, 2.3.1.86), encoded by dwd:DSCW_59070 or eel:EUBELI_20280 or hqi:H9L05_06265 or pib:BBD41_26560 or echg:FY206_09930 or mdx:BTO20_08315 or pof:GS400_12555 or mphl:MPHLCCUG_04234 or plw:D5F53_31075 or echg:FY206_07150 or vim:GWK91_00290 or kur:ASO14_2273 or gal:A0U94_00240 or pig:EGT29_25455.
- Hexanoyl-ACP + H+ + Malonyl-acyl-carrierprotein- ⇌ 3-oxooctanoyl-acp + CO2 + ACP in the cytosol. 3-oxo-octanoyl-[acyl-carrier protein] synthase (EC 2.3.1.179, 2.3.1.180, 2.3.1.41), encoded by ecli:ECNIH5_15155 or ecle:ECNIH2_09205 or fjo:Fjoh_4313.
- (R)-3-Hydroxyoctanoyl-[acyl-carrier protein] + NADP ⇌ NADPH + H+ + 3-oxooctanoyl-acp in the cytosol. (3R)-3-Hydroxyoctanoyl-[acyl-carrier-protein]:NADP+ oxidoreductase (EC 1.1.1.100, 2.3.1.85, 2.3.1.86), encoded by dwd:DSCW_59070 or eel:EUBELI_20280 or hqi:H9L05_06265 or pib:BBD41_26560 or echg:FY206_09930 or mdx:BTO20_08315 or pof:GS400_12555 or mphl:MPHLCCUG_04234 or plw:D5F53_31075 or echg:FY206_07150 or vim:GWK91_00290 or kur:ASO14_2273 or gal:A0U94_00240 or pig:EGT29_25455.
- Acetyl-ACP + Malonyl-acyl-carrierprotein- ⇌ Acetoacetyl-ACP + CO2 + ACP in the cytosol. Acetoacetyl-[Acyl-Carrier Protein] Synthase (EC 2.3.1.179, 2.3.1.180, 2.3.1.41), encoded by ecli:ECNIH5_15155 or ecle:ECNIH2_09205 or fjo:Fjoh_4313.
- (R)-3-Hydroxybutanoyl-[acyl-carrier protein] + NADP ⇌ NADPH + Acetoacetyl-ACP in the cytosol. (3R)-3-Hydroxybutanoyl-[acyl-carrier protein]:NADP+ oxidoreductase (EC 1.1.1.100, 2.3.1.85, 2.3.1.86), encoded by dwd:DSCW_59070 or eel:EUBELI_20280 or hqi:H9L05_06265 or pib:BBD41_26560 or echg:FY206_09930 or mdx:BTO20_08315 or pof:GS400_12555 or mphl:MPHLCCUG_04234 or plw:D5F53_31075 or echg:FY206_07150 or vim:GWK91_00290 or kur:ASO14_2273 or gal:A0U94_00240 or pig:EGT29_25455.
- Decanoyl-ACP + Malonyl-acyl-carrierprotein- ⇌ 3-oxododecanoyl-acp + CO2 + ACP in the cytosol. 3-oxo-dodecanoyl-[acyl-carrier protein] synthase (EC 2.3.1.179, 2.3.1.180, 2.3.1.41), encoded by ecli:ECNIH5_15155 or ecle:ECNIH2_09205 or fjo:Fjoh_4313.
- D-3-Hydroxydodecanoyl-[acp] + NADP ⇌ NADPH + 3-oxododecanoyl-acp in the cytosol. 3-Oxo-Dodecanoyl-[Acyl-Carrier Protein] Reductase (EC 1.1.1.100, 2.3.1.85, 2.3.1.86), encoded by dwd:DSCW_59070 or eel:EUBELI_20280 or hqi:H9L05_06265 or pib:BBD41_26560 or echg:FY206_09930 or mdx:BTO20_08315 or pof:GS400_12555 or mphl:MPHLCCUG_04234 or plw:D5F53_31075 or echg:FY206_07150 or vim:GWK91_00290 or kur:ASO14_2273 or gal:A0U94_00240 or pig:EGT29_25455.
- hexadecanoyl-acp + H+ + Malonyl-acyl-carrierprotein- ⇌ 3-Oxostearoyl-[acp] + CO2 + ACP in the cytosol. 3-Oxoacyl-[Acyl-Carrier-Protein] Synthase Homolog (EC 2.3.1.-, 2.3.1.179, 2.3.1.41), encoded by ecli:ECNIH5_15155 or ecle:ECNIH2_09205 or fjo:Fjoh_4313.
- H+ + Malonyl-CoA + ACP ⇌ CoA + Malonyl-acyl-carrierprotein- in the cytosol. FabD (EC 2.3.1.39, 2.3.1.85, 2.3.1.86), encoded by eclz:LI64_08595 or eclo:ENC_25550.
- NAD + Myristoyl-ACP ⇌ (2E)-Tetradecenoyl-[acp] + NADH + 2 H+ in the cytosol. C-acyltransferase(decarboxylating, oxoacyl- and enoyl-reducing) (EC 1.3.1.9, 2.3.1.86), encoded by stk:STP_0206 or ecle:ECNIH2_12385.
- HMA ⇌ H2O + (2E)-Tetradecenoyl-[acp] in the cytosol. Fatty-Acid Synthase (EC 2.3.1.85, 2.3.1.86, 4.2.1.59), encoded by ecg:E2348C_0940 or ecle:ECNIH2_05050.
- NADP + Myristoyl-ACP ⇌ NADPH + 2 H+ + (2E)-Tetradecenoyl-[acp] in the cytosol. C-acyltransferase(decarboxylating, oxoacyl- and enoyl-reducing and (EC 1.3.1.10, 2.3.1.85), encoded by ecle:ECNIH2_12385.
- (R)-3-Hydroxyoctanoyl-[acyl-carrier protein] ⇌ H2O + (2E)-Octenoyl-[acp] in the cytosol. Fatty-Acid Synthase (EC 2.3.1.85, 2.3.1.86, 4.2.1.58), encoded by ecg:E2348C_0940 or ecle:ECNIH2_05050.
- NAD + Octanoyl-ACP ⇌ (2E)-Octenoyl-[acp] + NADH + H+ in the cytosol. Trans Oct-2-Enoyl-[Acp] Reductase (EC 1.3.1.9, 2.3.1.86), encoded by stk:STP_0206 or ecle:ECNIH2_12385.
- NADPH + H+ + (2E)-Octenoyl-[acp] ⇌ NADP + Octanoyl-ACP in the cytosol. Enoyl-[Acyl-Carrier-Protein] Reductase (Nadph) (N-C8:0) (EC 1.3.1.10, 1.3.1.39, 2.3.1.85), encoded by ecle:ECNIH2_12385.
- D-3-Hydroxyhexanoyl-[acp] ⇌ H2O + (2E)-Hexenoyl-[acp] in the cytosol. Fatty-Acid Synthase (EC 2.3.1.85, 2.3.1.86, 4.2.1.58), encoded by ecg:E2348C_0940 or ecle:ECNIH2_05050.
- NAD + Hexanoyl-ACP ⇌ (2E)-Hexenoyl-[acp] + NADH + H+ in the cytosol. Trans Hex-2-Enoyl-[Acp]-Reductase (EC 1.3.1.9, 2.3.1.86), encoded by stk:STP_0206 or ecle:ECNIH2_12385.
- NADPH + H+ + (2E)-Hexenoyl-[acp] ⇌ NADP + Hexanoyl-ACP in the cytosol. Enoyl-[Acyl-Carrier-Protein] Reductase (Nadph) (N-C6:0) (EC 1.3.1.10, 1.3.1.39, 2.3.1.85), encoded by ecle:ECNIH2_12385.
- (R)-3-Hydroxydecanoyl-[acyl-carrier protein] ⇌ H2O + H+ + (2E)-Decenoyl-[acp] in the cytosol. Fatty-Acid Synthase (EC 2.3.1.85, 2.3.1.86, 4.2.1.58), encoded by ecg:E2348C_0940 or ecle:ECNIH2_05050.
- NAD + Decanoyl-ACP ⇌ (2E)-Decenoyl-[acp] + NADH + 2 H+ in the cytosol. 2enoyl-acp reductase (c10:0) (EC 1.3.1.9, 2.3.1.86), encoded by stk:STP_0206 or ecle:ECNIH2_12385.
- (2E)-Decenoyl-[acp] ⇌ cis-3-Decenoyl-[acyl-carrier protein] in the cytosol. decenoyl-[acyl-carrier-protein] delta2-trans-delta3-cis-isomerase (EC 5.3.3.14), encoded by ecg:E2348C_0940.
- NADPH + 2 H+ + (2E)-Decenoyl-[acp] ⇌ NADP + Decanoyl-ACP in the cytosol. Enoyl-[Acyl-Carrier-Protein] Reductase (Nadph) (N-C10:0) (EC 1.3.1.10, 2.3.1.85), encoded by ecle:ECNIH2_12385.
- (R)-3-Hydroxybutanoyl-[acyl-carrier protein] ⇌ H2O + But-2-enoyl-[acyl-carrier protein] in the cytosol. Crotonoyl-[Acyl-Carrier-Protein] Hydratase (EC 4.2.1.58), encoded by ecg:E2348C_0940 or ecle:ECNIH2_05050.
- NAD + Butyryl-ACP ⇌ But-2-enoyl-[acyl-carrier protein] + NADH + 2 H+ in the cytosol. 2enoyl-acp reductase (c4:0) (EC 1.3.1.9, 2.3.1.86), encoded by stk:STP_0206 or ecle:ECNIH2_12385.
- NADPH + 2 H+ + But-2-enoyl-[acyl-carrier protein] ⇌ NADP + Butyryl-ACP in the cytosol. Enoyl-[Acyl-Carrier-Protein] Reductase (Nadph) (N-C4:0) (EC 1.3.1.10), encoded by ecle:ECNIH2_12385.
- D-3-Hydroxydodecanoyl-[acp] ⇌ H2O + (2E)-Dodecenoyl-[acp] in the cytosol. Fatty-Acid Synthase (EC 2.3.1.85, 2.3.1.86, 4.2.1.58), encoded by ecg:E2348C_0940 or ecle:ECNIH2_05050.
- NAD + Dodecanoyl-ACP ⇌ (2E)-Dodecenoyl-[acp] + NADH + 2 H+ in the cytosol. Trans Dodec-2-Enoyl-[Acp] Reductase (EC 1.3.1.9, 2.3.1.86), encoded by stk:STP_0206 or ecle:ECNIH2_12385.
- NADPH + 2 H+ + (2E)-Dodecenoyl-[acp] ⇌ NADP + Dodecanoyl-ACP in the cytosol. Enoyl-[Acyl-Carrier-Protein] Reductase (Nadph) (N-C12:0) (EC 1.3.1.10, 1.3.1.39, 2.3.1.85), encoded by ecle:ECNIH2_12385.
- 2 H+ + R-3-hydroxypalmitoyl-acyl-carrierprotein- ⇌ H2O + (2E)-Hexadecenoyl-[acp] in the cytosol. Fatty-Acid Synthase (EC 2.3.1.85, 2.3.1.86, 4.2.1.61), encoded by ecg:E2348C_0940 or ecle:ECNIH2_05050.
- NAD + hexadecanoyl-acp ⇌ (2E)-Hexadecenoyl-[acp] + NADH + H+ in the cytosol. 2enoyl-acp reductase (c16:0) (EC 1.3.1.9, 2.3.1.86), encoded by stk:STP_0206 or ecle:ECNIH2_12385.
- NADPH + H+ + (2E)-Hexadecenoyl-[acp] ⇌ NADP + hexadecanoyl-acp in the cytosol. Hexadecanoyl-[Acyl-Carrier Protein:Malonyl-Coa (EC 1.3.1.10, 2.3.1.85), encoded by ecle:ECNIH2_12385.
- ATP + Acetyl-CoA + H2CO3 → ADP + Phosphate + H+ + Malonyl-CoA in the cytosol. ACCOACr (EC 6.4.1.2), encoded by eclx:LI66_15520 or ecle:ECNIH2_21095 or eclz:LI64_04325 or pay:PAU_01453 or enc:ECL_04641.
- Palmitate + ATP + CoA → PPi + AMP + H+ + Palmitoyl-CoA in the cytosol. Acyl-Coenzyme A Ligase (EC 6.2.1.3), encoded by ecli:ECNIH5_12665 or bgm:CAL15_20670.